1-deoxy-D-xylulose 5-phosphate biosynthesis in Pengzhenrongella sicca

Class: Metabolic intermediate biosynthesis. Proteins placed by automatic annotation (unreviewed entries).

Sub-pathway: 1-deoxy-D-xylulose 5-phosphate from D-glyceraldehyde 3-phosphate and pyruvate
Step 1 of 1: 1-deoxy-D-xylulose-5-phosphate synthase (EC 2.2.1.7). Genes: dxs (J4E96_13130, A0A8A4ZBD0)
  D-glyceraldehyde 3-phosphate + pyruvate + H(+) = 1-deoxy-D-xylulose 5-phosphate + CO2 [RHEA:12605]
